RNA degradation - Bartonella tribocorum BM1374166
KEGG pathway btx03018
Organism: Bartonella tribocorum BM1374166 (Prokaryotes > Bacteria > Alphaproteobacteria > Bartonella)
Genes are placed on KEGG's reference pathway by orthology. The organism may not use every step.
Class: Genetic Information Processing > Folding, sorting and degradation

The correct processing, quality control and turnover of cellular RNA molecules are critical to many aspects in the expression of genetic information. In eukaryotes, two major pathways of mRNA decay exist and both pathways are initiated by poly(A) shortening of the mRNA. In the 5' to 3' pathway, this is followed by decapping which then permits the 5' to 3' exonucleolytic degradation of transcripts. In the 3' to 5' pathway, the exosome, a large multisubunit complex, plays a key role. The exosome exists in archaeal cells, too. In bacteria, endoribonuclease E, a key enzyme involved in RNA decay and processing, organizes a protein complex called degradosome. RNase E or R interacts with the phosphate-dependent exoribonuclease polynucleotide phosphorylase, DEAD-box helicases, and additional factors in the RNA-degrading complex.

## Genes
invA (BM1374166_00162): dinucleoside polyphosphate hydrolase [K08311; EC 3.6.1.-]
rne (BM1374166_01128): ribonuclease E [K08300; EC 3.1.26.12]
eno (BM1374166_00797): phosphopyruvate hydratase [K01689; EC 4.2.1.11]
pnp (BM1374166_00211): polynucleotide phosphorylase/polyadenylase [K00962; EC 2.7.7.8]
rhlE (BM1374166_01461): ATP-dependent RNA helicase [K11927; EC 5.6.2.7]
vacB (BM1374166_01067): exoribonuclease [K12573; EC 3.1.13.1]
rho (BM1374166_02335): hypothetical protein [K03628]
BM1374166_01136: Putative ribonuclease Jc [K12574; EC 3.1.-.-]
dnaK (BM1374166_00060): molecular chaperone DnaK [K04043]
groEL (BM1374166_01963): chaperonin GroEL [K04077; EC 5.6.1.7]
hfq (BM1374166_01256): RNA-binding protein Hfq [K03666]
ppk (BM1374166_01296): polyphosphate kinase [K00937; EC 2.7.4.1]
pcnB (BM1374166_00669): tRNA nucleotidyltransferase [K00970; EC 2.7.7.19]
